# Pseudomonas sp. KHPS1

Carbohydrate-active enzymes of this genome, by CAZy family (locus or protein name [GenBank protein]).
Taxonomy ID: 2961531
Lineage: cellular organisms; Bacteria; Pseudomonadati; Pseudomonadota; Gammaproteobacteria; Pseudomonadales; Pseudomonadaceae; Pseudomonas; unclassified Pseudomonas
Glycoside Hydrolases (GH) in 28 proteins; GlycosylTransferases (GT) in 36 proteins; Polysaccharide Lyases (PL) in 6 proteins; Carbohydrate Esterases (CE) in 2 proteins; Carbohydrate-Binding Modules (CBM) in 11 proteins

GH1 (1): NLY39_11375 [UTH38702.1]
GH3 (2): NLY39_16585 (BglX) [UTH35281.1]; NLY39_14820 (NagZ) [UTH38848.1]
GH13 (5): NLY39_06910 [UTH37874.1]; NLY39_11615 (TreS) [UTH38747.1]; NLY39_11685 [UTH34363.1]; NLY39_11610 [UTH38746.1]; NLY39_06935 [UTH37879.1]
GH13+CBM20 (1): NLY39_06895 [UTH37871.1]
GH23 (3): NLY39_10710 [UTH38580.1]; NLY39_17625 (MltF) [UTH35481.1]; NLY39_14895 [UTH34958.1]
GH23+CBM50+CBM50+CBM50 (1): NLY39_12410 [UTH34497.1]
GH39 (2): NLY39_21635 [UTH36225.1]; NLY39_16740 [UTH35311.1]
GH73 (1): NLY39_13890 (FlgJ) [UTH34772.1]
GH77 (1): NLY39_11690 (MalQ) [UTH34364.1]
GH103 (2): NLY39_19375 [UTH35809.1]; NLY39_19405 (MltB) [UTH35815.1]
GH186 (1): NLY39_16580 [UTH35280.1]
GHnc (4): NLY39_23590 [UTH38976.1]; NLY39_21265 [UTH36157.1]; NLY39_14610 (MltG) [UTH34905.1]; NLY39_19400 [UTH35814.1]
GT2 (4): NLY39_21655 [UTH36229.1]; NLY39_16575 (MdoH) [UTH35279.1]; NLY39_04715 [UTH37473.1]; NLY39_22395 [UTH36369.1]
GT4 (11): NLY39_02515 [UTH37050.1]; NLY39_21630 [UTH36224.1]; NLY39_08880 [UTH38242.1]; NLY39_02500 [UTH37047.1]; NLY39_04620 [UTH37454.1]; NLY39_21625 [UTH36223.1]; NLY39_02465 [UTH37040.1]; NLY39_09135 [UTH38288.1]; NLY39_11385 [UTH38704.1]; NLY39_21640 [UTH36226.1]; NLY39_09140 [UTH38289.1]
GT4+GT4 (1): NLY39_09110 [UTH38283.1]
GT5 (1): NLY39_11700 (GlgA) [UTH34366.1]
GT9 (2): NLY39_02455 (WaaF) [UTH37038.1]; NLY39_02460 (WaaC) [UTH37039.1]
GT19 (1): NLY39_07390 (LpxB) [UTH37967.1]
GT20 (1): NLY39_07020 (GgpS) [UTH37896.1]
GT28 (1): NLY39_04360 (MurG) [UTH37407.1]
GT30 (1): NLY39_02615 (WaaA) [UTH37070.1]
GT35 (1): NLY39_11645 [UTH38752.1]
GT51 (4): NLY39_03205 (PbpC) [UTH37184.1]; NLY39_02280 [UTH37003.1]; NLY39_04810 (MrcB) [UTH37491.1]; NLY39_20955 (MtgA) [UTH36100.1]
GT104 (1): NLY39_12165 (EarP) [UTH34452.1]
GT119 (2): NLY39_19410 (RodA) [UTH38874.1]; NLY39_04355 (FtsW) [UTH37406.1]
GT121 (1): NLY39_02525 [UTH37052.1]
GTnc (4): NLY39_22370 [UTH36364.1]; NLY39_13875 (fragment) [UTH34769.1]; NLY39_14225 (NrfB) [UTH34831.1]; NLY39_22365 [UTH36363.1]
PL5 (1): NLY39_04685 [UTH37467.1]
PL7 (4): NLY39_01890 [UTH36929.1]; NLY39_10035 [UTH38453.1]; NLY39_12215 [UTH34461.1]; NLY39_07305 [UTH37951.1]
PLnc (1): NLY39_09115 [UTH38284.1]
CE4 (1): NLY39_13480 (PuuE) [UTH34690.1]
CE11 (1): NLY39_04390 (LpxC) [UTH37412.1]
CBM41+CBM48+GH13 (1): NLY39_20665 (PulA) [UTH36044.1]
CBM48+GH13 (3): NLY39_11675 (GlgX) [UTH34361.1]; NLY39_11695 (TreZ) [UTH34365.1]; NLY39_11620 (GlgB) [UTH38823.1]
CBM50 (3): NLY39_07485 [UTH38792.1]; NLY39_02720 [UTH37091.1]; NLY39_00890 [UTH36739.1]
CBMnc+CBMnc (1): NLY39_20915 [UTH36092.1]